# Valine, leucine and isoleucine degradation - Auxenochlorella protothecoides
KEGG pathway apro00280
Organism: Auxenochlorella protothecoides (Eukaryotes > Plants > Green algae > Trebouxiophyceae)
Derived from the reference map by orthology, which does not show that the pathway is active here.
Class: Metabolism > Amino acid metabolism

[Propanoyl-CoA metabolism, propanoyl-CoA => succinyl-CoA (module M00741, complete in this genome)]
1) Propanoyl-CoA => (S)-Methylmalonyl-CoA. ATP + Propanoyl-CoA + HCO3- <=> ADP + Orthophosphate + (S)-Methylmalonyl-CoA (R01859, EC 6.4.1.3). Catalysed by propionyl-CoA carboxylase alpha subunit: F751_3701; propionyl-CoA carboxylase beta subunit: F751_5746.
2) (S)-Methylmalonyl-CoA <=> (R)-Methylmalonyl-CoA. (R)-Methylmalonyl-CoA <=> (S)-Methylmalonyl-CoA (R02765, EC 5.1.99.1). Catalysed by methylmalonyl-CoA/ethylmalonyl-CoA epimerase: F751_5988.
3) (R)-Methylmalonyl-CoA <=> Succinyl-CoA (R00833, EC 5.4.99.2). Catalysed by methylmalonyl-CoA mutase: F751_2780.

[Leucine degradation, leucine => acetoacetate + acetyl-CoA (module M00036, partly present)]
1) L-Leucine <=> 4-Methyl-2-oxopentanoate. L-Leucine + 2-Oxoglutarate <=> 4-Methyl-2-oxopentanoate + L-Glutamate (R01090, EC 2.6.1.42). Catalysed by branched-chain amino acid aminotransferase: F751_2820, F751_4588.
2) 4-Methyl-2-oxopentanoate + Enzyme N6-(lipoyl)lysine => [Dihydrolipoyllysine-residue (2-methylpropanoyl)transferase] S-(3-methylbutanoyl)dihydrolipoyllysine. 4-Methyl-2-oxopentanoate + Thiamin diphosphate <=> 3-Methyl-1-hydroxybutyl-ThPP + CO2 (R07601, EC 1.2.4.4). Catalysed by 2-oxoisovalerate dehydrogenase E1 component subunit alpha: F751_1234; 2-oxoisovalerate dehydrogenase E1 component subunit beta: F751_4000. Then: 3-Methyl-1-hydroxybutyl-ThPP + Enzyme N6-(lipoyl)lysine <=> [Dihydrolipoyllysine-residue (2-methylpropanoyl)transferase] S-(3-methylbutanoyl)dihydrolipoyllysine + Thiamin diphosphate (R07602, EC 1.2.4.4). Catalysed by 2-oxoisovalerate dehydrogenase E1 component subunit alpha: F751_1234; 2-oxoisovalerate dehydrogenase E1 component subunit beta: F751_4000.
3) [Dihydrolipoyllysine-residue (2-methylpropanoyl)transferase] S-(3-methylbutanoyl)dihydrolipoyllysine => 3-Methylbutanoyl-CoA + Enzyme N6-(dihydrolipoyl)lysine. 3-Methylbutanoyl-CoA + Enzyme N6-(dihydrolipoyl)lysine <=> CoA + [Dihydrolipoyllysine-residue (2-methylpropanoyl)transferase] S-(3-methylbutanoyl)dihydrolipoyllysine (R04097, EC 2.3.1.168). Catalysed by 2-oxoisovalerate dehydrogenase E2 component (dihydrolipoyl transacylase): F751_1721.
4) Enzyme N6-(dihydrolipoyl)lysine => Enzyme N6-(lipoyl)lysine. Enzyme N6-(dihydrolipoyl)lysine + NAD+ <=> Enzyme N6-(lipoyl)lysine + NADH + H+ (R07618, EC 1.8.1.4). Catalysed by dihydrolipoyl dehydrogenase: F751_2610, F751_3854.
5) From the product of step 3: 3-Methylbutanoyl-CoA => 3-Methylcrotonyl-CoA. 3-Methylbutanoyl-CoA + FAD <=> 3-Methylcrotonyl-CoA + FADH2 (R04095, EC 1.3.8.4, 1.3.8.7). Catalysed by acyl-CoA dehydrogenase: F751_5052; isovaleryl-CoA dehydrogenase: F751_6868.
6) 3-Methylcrotonyl-CoA => 3-Methylglutaconyl-CoA. ATP + 3-Methylcrotonyl-CoA + HCO3- <=> ADP + Orthophosphate + 3-Methylglutaconyl-CoA (R04138, EC 6.4.1.4). Catalysed by 3-methylcrotonyl-CoA carboxylase beta subunit: F751_6178.
7) 3-Methylglutaconyl-CoA <=> (S)-3-Hydroxy-3-methylglutaryl-CoA. (S)-3-Hydroxy-3-methylglutaryl-CoA <=> 3-Methylglutaconyl-CoA + H2O (R02085, EC 4.2.1.18). Catalysed by methylglutaconyl-CoA hydratase: F751_4812.
8) (S)-3-Hydroxy-3-methylglutaryl-CoA => Acetoacetate. (S)-3-Hydroxy-3-methylglutaryl-CoA <=> Acetyl-CoA + Acetoacetate (R01360, EC 4.1.3.4). Catalysed by hydroxymethylglutaryl-CoA lyase: F751_0499.

[Further reactions]
- 3-Methyl-2-oxobutanoic acid + Thiamin diphosphate => 2-Methyl-1-hydroxypropyl-ThPP. 3-Methyl-2-oxobutanoic acid + Thiamin diphosphate <=> 2-Methyl-1-hydroxypropyl-ThPP + CO2 (R07599, EC 1.2.4.4). Catalysed by 2-oxoisovalerate dehydrogenase E1 component subunit alpha: F751_1234; 2-oxoisovalerate dehydrogenase E1 component subunit beta: F751_4000.
- 2-Methyl-1-hydroxypropyl-ThPP + Enzyme N6-(lipoyl)lysine <=> [Dihydrolipoyllysine-residue (2-methylpropanoyl)transferase] S-(2-methylpropanoyl)dihydrolipoyllysine + Thiamin diphosphate (R07600, EC 1.2.4.4). Catalysed by 2-oxoisovalerate dehydrogenase E1 component subunit alpha: F751_1234; 2-oxoisovalerate dehydrogenase E1 component subunit beta: F751_4000.
- (S)-3-Methyl-2-oxopentanoic acid + Thiamin diphosphate => 2-Methyl-1-hydroxybutyl-ThPP. (S)-3-Methyl-2-oxopentanoic acid + Thiamin diphosphate <=> 2-Methyl-1-hydroxybutyl-ThPP + CO2 (R07603, EC 1.2.4.4). Catalysed by 2-oxoisovalerate dehydrogenase E1 component subunit alpha: F751_1234; 2-oxoisovalerate dehydrogenase E1 component subunit beta: F751_4000.
- Enzyme N6-(lipoyl)lysine + 2-Methyl-1-hydroxybutyl-ThPP => [Dihydrolipoyllysine-residue (2-methylpropanoyl)transferase] S-(2-methylbutanoyl)dihydrolipoyllysine + Thiamin diphosphate. 2-Methyl-1-hydroxybutyl-ThPP + Enzyme N6-(lipoyl)lysine <=> [Dihydrolipoyllysine-residue (2-methylpropanoyl)transferase] S-(2-methylbutanoyl)dihydrolipoyllysine + Thiamin diphosphate (R07604, EC 1.2.4.4). Catalysed by 2-oxoisovalerate dehydrogenase E1 component subunit alpha: F751_1234; 2-oxoisovalerate dehydrogenase E1 component subunit beta: F751_4000.
- [Dihydrolipoyllysine-residue (2-methylpropanoyl)transferase] S-(2-methylbutanoyl)dihydrolipoyllysine => (S)-2-Methylbutanoyl-CoA + Enzyme N6-(dihydrolipoyl)lysine. (S)-2-Methylbutanoyl-CoA + Enzyme N6-(dihydrolipoyl)lysine <=> CoA + [Dihydrolipoyllysine-residue (2-methylpropanoyl)transferase] S-(2-methylbutanoyl)dihydrolipoyllysine (R03174, EC 2.3.1.168). Catalysed by 2-oxoisovalerate dehydrogenase E2 component (dihydrolipoyl transacylase): F751_1721.
- (S)-2-Methylbutanoyl-CoA => 2-Methylbut-2-enoyl-CoA. (S)-2-Methylbutanoyl-CoA + Acceptor <=> 2-Methylbut-2-enoyl-CoA + Reduced acceptor (R03172, EC 1.3.8.7). Catalysed by acyl-CoA dehydrogenase: F751_5052.
- 2-Methylacetoacetyl-CoA => Propanoyl-CoA + Acetyl-CoA. Propanoyl-CoA + Acetyl-CoA <=> CoA + 2-Methylacetoacetyl-CoA (R00927, EC 2.3.1.16). Catalysed by acetyl-CoA acyltransferase 1: F751_5597.
- Acetyl-CoA <=> Acetoacetyl-CoA. 2 Acetyl-CoA <=> CoA + Acetoacetyl-CoA (R00238, EC 2.3.1.16, 2.3.1.9). Catalysed by acetyl-CoA C-acetyltransferase: F751_0289; acetyl-CoA acyltransferase 1: F751_5597.
- Acetyl-CoA + Acetoacetyl-CoA => (S)-3-Hydroxy-3-methylglutaryl-CoA. (S)-3-Hydroxy-3-methylglutaryl-CoA + CoA <=> Acetyl-CoA + H2O + Acetoacetyl-CoA (R01978, EC 2.3.3.10). Catalysed by hydroxymethylglutaryl-CoA synthase: F751_5904.
- [Dihydrolipoyllysine-residue (2-methylpropanoyl)transferase] S-(2-methylpropanoyl)dihydrolipoyllysine => 2-Methylpropanoyl-CoA + Enzyme N6-(dihydrolipoyl)lysine. 2-Methylpropanoyl-CoA + Enzyme N6-(dihydrolipoyl)lysine <=> CoA + [Dihydrolipoyllysine-residue (2-methylpropanoyl)transferase] S-(2-methylpropanoyl)dihydrolipoyllysine (R02662, EC 2.3.1.168). Catalysed by 2-oxoisovalerate dehydrogenase E2 component (dihydrolipoyl transacylase): F751_1721.
- 2-Methylpropanoyl-CoA => 2-Methylprop-2-enoyl-CoA. 2-Methylpropanoyl-CoA + Acceptor <=> 2-Methylprop-2-enoyl-CoA + Reduced acceptor (R02661, EC 1.3.8.7, 1.3.99.-). Catalysed by acyl-CoA dehydrogenase: F751_5052; isobutyryl-CoA dehydrogenase: F751_0909.
- (S)-3-Hydroxyisobutyryl-CoA => (S)-3-Hydroxyisobutyrate. (S)-3-Hydroxyisobutyryl-CoA + H2O <=> CoA + (S)-3-Hydroxyisobutyrate (R05064, EC 3.1.2.4). Catalysed by 3-hydroxyisobutyryl-CoA hydrolase: F751_6578.
- (S)-3-Hydroxyisobutyrate <=> (S)-Methylmalonate semialdehyde. (S)-3-Hydroxyisobutyrate + NAD+ <=> (S)-Methylmalonate semialdehyde + NADH + H+ (R05066, EC 1.1.1.31). Catalysed by 3-hydroxyisobutyrate/3-hydroxypropionate dehydrogenase: F751_4388.
- (S)-Methylmalonate semialdehyde => Methylmalonate. (S)-Methylmalonate semialdehyde + NAD+ + H2O <=> Methylmalonate + NADH + H+ (R03869, EC 1.2.1.3). Catalysed by aldehyde dehydrogenase (NAD+): F751_2895, F751_3645, F751_5426.
- Methylmalonate => (R)-Methylmalonyl-CoA. Methylmalonate + CoA + ATP <=> (R)-Methylmalonyl-CoA + AMP + Diphosphate (R03383, EC 6.2.1.-). Catalysed by malonyl-CoA/methylmalonyl-CoA synthetase: F751_6027.
- L-Valine <=> 3-Methyl-2-oxobutanoic acid. L-Valine + 2-Oxoglutarate <=> 3-Methyl-2-oxobutanoic acid + L-Glutamate (R01214, EC 2.6.1.42). Catalysed by branched-chain amino acid aminotransferase: F751_2820, F751_4588.
- (R)-3-Amino-2-methylpropanoate <=> 2-Methyl-3-oxopropanoate. (R)-3-Amino-2-methylpropanoate + Pyruvate <=> 2-Methyl-3-oxopropanoate + L-Alanine (R02050, EC 2.6.1.40). Catalysed by alanine-glyoxylate transaminase / (R)-3-amino-2-methylpropionate-pyruvate transaminase: F751_4530.
- 2-Methyl-3-oxopropanoate => Propanoyl-CoA. 2-Methyl-3-oxopropanoate + CoA + NAD+ <=> Propanoyl-CoA + CO2 + NADH + H+ (R00922, EC 1.2.1.27). Catalysed by malonate-semialdehyde dehydrogenase (acetylating) / methylmalonate-semialdehyde dehydrogenase: F751_3971.
- L-Isoleucine <=> (S)-3-Methyl-2-oxopentanoic acid. L-Isoleucine + 2-Oxoglutarate <=> (S)-3-Methyl-2-oxopentanoic acid + L-Glutamate (R02199, EC 2.6.1.42). Catalysed by branched-chain amino acid aminotransferase: F751_2820, F751_4588.

[Compounds on the reference map, across all species]
Acetyl-CoA; Thiamin diphosphate; Succinyl-CoA; Propanoyl-CoA; L-Leucine; 3-Methyl-2-oxobutanoic acid; Acetoacetate; L-Valine; 4-Methyl-2-oxopentanoate; Acetoacetyl-CoA; 2-Methyl-3-oxopropanoate; (S)-3-Hydroxy-3-methylglutaryl-CoA; L-Isoleucine; 2-Methylpropanoyl-CoA; (S)-3-Methyl-2-oxopentanoic acid; (S)-Methylmalonyl-CoA; (R)-3-Amino-2-methylpropanoate; (R)-Methylmalonyl-CoA; Methylmalonate; 3-Methylbutanoyl-CoA; 3-Methylcrotonyl-CoA; 3-Methylglutaconyl-CoA; L-3-Aminoisobutanoate; 2-Methylacetoacetyl-CoA; 2-Methylbut-2-enoyl-CoA; 2-Methylprop-2-enoyl-CoA; (2S,3S)-3-Hydroxy-2-methylbutanoyl-CoA; Branched chain fatty acid; 3-Hydroxyisovaleryl-CoA; (S)-3-Hydroxyisobutyryl-CoA; (S)-3-Hydroxyisobutyrate; (S)-Methylmalonate semialdehyde; Enzyme N6-(lipoyl)lysine; Enzyme N6-(dihydrolipoyl)lysine; 3-Methyl-1-hydroxybutyl-ThPP; [Dihydrolipoyllysine-residue (2-methylpropanoyl)transferase] S-(3-methylbutanoyl)dihydrolipoyllysine; 2-Methyl-1-hydroxypropyl-ThPP; [Dihydrolipoyllysine-residue (2-methylpropanoyl)transferase] S-(2-methylpropanoyl)dihydrolipoyllysine; 2-Methyl-1-hydroxybutyl-ThPP; [Dihydrolipoyllysine-residue (2-methylpropanoyl)transferase] S-(2-methylbutanoyl)dihydrolipoyllysine; (S)-2-Methylbutanoyl-CoA; 3-Hydroxyisovalerate

[Modules complete in this genome]
- Propanoyl-CoA metabolism, propanoyl-CoA => succinyl-CoA (M00741)

[Related pathways]
- Citrate cycle (TCA cycle); Pyrimidine metabolism; Valine, leucine and isoleucine biosynthesis; Propanoate metabolism; Terpenoid backbone biosynthesis
